A KEGG organism pathway
Organism: Pseudonaja textilis (eastern brown snake) (Eukaryotes > Animals > Reptiles > Squamata)
The steps and any description are KEGG's general ones. This genome's genes are matched to them by orthology.

Interactions and regulation (reference wiring, genes placed by orthology)
  INS activates IGF1R.
  IGF1 activates IGF1R.
  Progesterone is linked to PGR, AR and AURKA (relation type not given).
  AURKA activates CPEB4/CPEB1/CPEB3 by phosphorylation.
  PRKACA/PRKACB inhibits CDC25C by phosphorylation.
  CDC25C activates CDK1 by dephosphorylation.
  PLK1 activates CPEB4/CPEB1/CPEB3 by phosphorylation.
  MOS activates MAP2K1 by phosphorylation.
  MOS inhibits PKMYT1 by phosphorylation.
  MAP2K1 activates MAPK3/MAPK1 by phosphorylation.
  MAPK3/MAPK1 activates RPS6KA1 group (RPS6KA1, RPS6KA6, RPS6KA2, RPS6KA3) by phosphorylation.
  RPS6KA1 group inhibits PKMYT1 by phosphorylation.
  PKMYT1 inhibits CDK1 by phosphorylation.
  The complex of SPDYA/SPDYC + CDK1 activates CDC25C by phosphorylation.
  CDK2 activates CDC25C by phosphorylation.
  CALM2 group (CALM2, CALML4, CALM1, CALM3, CALML6, 113437332 [CALM], 113446645 [CALM]) activates PPP3CA group (PPP3CA, PPP3CC, PPP3R1, 113445645 [PPP3C]) and CAMK2A group (CAMK2A, CAMK2D, CAMK2G, CAMK2B).
  PPP3CA group activates the complex of ANAPC1 group (ANAPC1, ANAPC2, CDC27, ANAPC5, CDC16, ANAPC7, CDC23, ANAPC10, ANAPC11, CDC26, ANAPC13, ANAPC15, ANAPC16, 113452754 [APC7]) + CDC20 by dephosphorylation.
  The complex of ANAPC1 group + CDC20 inhibits PTTG1 and CCNB1 by ubiquitination.
  PTTG1 inhibits ESPL1.
  CAMK2A group inhibits FBXO43 and CDC25C by phosphorylation.
  FBXO43 inhibits CDC20.
  The complex of RBX1/CUL1/SKP1 + BTRC/FBXW11 inhibits FBXO5.
  FBXO5 inhibits CDC20.
  YWHAQ group (YWHAQ, YWHAB, YWHAZ, YWHAE, YWHAG) dissociates from CDC25C.
  MAPK11 group (MAPK11, MAPK12, MAPK13, MAPK14, 113447763 [P38], 113447794 [P38]) activates CDC25C by phosphorylation.
  PPP1CB/PPP1CA/PPP1CC activates CDC25C by dephosphorylation.
  The complex of RBX1/CUL1/SKP1 + BTRC/FBXW11 inhibits FBXO43.
  MAD2L1/MAD1L1/MAD2L2 inhibits ANAPC1 group by phosphorylation.
  The complex of CCNE2/CCNE1 + CDK2 inhibits ANAPC1 group by phosphorylation.
  PPP2R1A/PPP2CB activates FBXO43 by dephosphorylation.
  PLK1 inhibits FBXO43 by phosphorylation.
  The complex of RBX1/CUL1/SKP1 + BTRC/FBXW11 inhibits FBXO43.
  CDK1 activates SLK, CDC25C and CPEB4/CPEB1/CPEB3 by phosphorylation.
  SLK activates PLK1 by phosphorylation.
  PLK1 activates CDC25C by phosphorylation.
  The complex of ANAPC1 group + CDC20 inhibits PTTG1 by ubiquitination.
  The complex of CCNB1 + CDK1 inhibits FBXO43 by phosphorylation.
  SGO1 binds the complex of PPP2R5A group (PPP2R5A, PPP2R5D, PPP2R5C, PPP2R5E, PPP2R5B) + PPP2R1A/PPP2CB.

Genes
  CDK1 (113443046): cyclin-dependent kinase 1 [K02087; EC 2.7.11.22, 2.7.11.23]
  CALM2 (113433340): calmodulin-2 [K02183]
  113437332: calmodulin-like [K02183]
  CALML4 (113442069): calmodulin-like protein 4 isoform X1 [K02183]
  CALM1 (113444299): calmodulin-1 [K02183]
  CALM3 (113445922): calmodulin-3 [K02183]
  CALML6 (113446254): calmodulin-like protein 6 [K02183]
  113446645: calmodulin-like [K02183]
  CDK2 (113443147): cyclin-dependent kinase 2 [K02206; EC 2.7.11.22]
  ESPL1 (113444843): separin [K02365; EC 3.4.22.49]
  MAD2L1 (113434685): mitotic spindle assembly checkpoint protein MAD2A [K02537]
  CPEB4 (113433696): cytoplasmic polyadenylation element-binding protein [K02602]
  CPEB1 (113442235): cytoplasmic polyadenylation element-binding protein [K02602]
  CPEB3 (113442780): cytoplasmic polyadenylation element-binding protein [K02602]
  SKP1 (113433748): S-phase kinase-associated protein 1 isoform X1 [K03094]
  CUL1 (113437361): cullin 1 [K03347]
  ANAPC1 (113433370): anaphase-promoting complex subunit 1 isoform X1 [K03348]
  ANAPC2 (113443890): anaphase-promoting complex subunit 2 [K03349]
  CDC27 (113447401): cell division cycle protein 27 homolog isoform X1 [K03350]
  ANAPC5 (113448678): anaphase-promoting complex subunit 5 [K03352]
  CDC16 (113440837): cell division cycle protein 16 homolog [K03353]
  113452754: anaphase-promoting complex subunit 7 [K03354]
  ANAPC7 (113452758): anaphase-promoting complex subunit 7 [K03354]
  CDC23 (113454767): cell division cycle protein 23 homolog [K03355]
  ANAPC10 (113434740): anaphase-promoting complex subunit 10 isoform X1 [K03357]
  ANAPC11 (113437069): anaphase-promoting complex subunit 11 [K03358]
  CDC26 (113443785): anaphase-promoting complex subunit CDC26 [K03359]
  BTRC (113436661): F-box\/WD repeat-containing protein 1A isoform X1 [K03362]
  FBXW11 (113442633): F-box\/WD repeat-containing protein 11 isoform X1 [K03362]
  CDC20 (113440549): cell division cycle protein 20 homolog [K03363]
  PPP2R1A (113448163): serine\/threonine-protein phosphatase 2A 65 kDa regulatory subunit A alpha isoform [K03456]
  RBX1 (113433975): E3 ubiquitin-protein ligase RBX1 [K03868; EC 2.3.2.32]
  PRKACA (113433613): cAMP-dependent protein kinase catalytic subunit alpha isoform X1 [K04345; EC 2.7.11.11]
  PRKACB (113436070): cAMP-dependent protein kinase catalytic subunit beta isoform X1 [K04345; EC 2.7.11.11]
  PPP3CA (113434821): serine/threonine-protein phosphatase 2B catalytic subunit alpha isoform isoform X1 [K04348; EC 3.1.3.16]
  PPP3CC (113445606): serine/threonine-protein phosphatase 2B catalytic subunit gamma isoform isoform X1 [K04348; EC 3.1.3.16]
  113445645: serine/threonine-protein phosphatase 2B catalytic subunit gamma isoform isoform X1 [K04348; EC 3.1.3.16]
  MOS (113440029): proto-oncogene serine/threonine-protein kinase mos [K04367; EC 2.7.11.1]
  MAP2K1 (113442026): dual specificity mitogen-activated protein kinase kinase 1 [K04368; EC 2.7.12.2]
  MAPK3 (113443485): mitogen-activated protein kinase 1-like [K04371; EC 2.7.11.24]
  MAPK1 (113446490): mitogen-activated protein kinase 1 [K04371; EC 2.7.11.24]
  RPS6KA1 (113437513): ribosomal protein S6 kinase alpha-1 isoform X1 [K04373; EC 2.7.11.1]
  RPS6KA6 (113437847): ribosomal protein S6 kinase alpha-6 [K04373; EC 2.7.11.1]
  RPS6KA2 (113439301): ribosomal protein S6 kinase alpha-2 [K04373; EC 2.7.11.1]
  RPS6KA3 (113445233): ribosomal protein S6 kinase alpha-3 isoform X1 [K04373; EC 2.7.11.1]
  PPP2CB (113444180): serine\/threonine-protein phosphatase 2A catalytic subunit beta isoform [K04382; EC 3.1.3.16]
  MAPK11 (113445070): mitogen-activated protein kinase 11 [K04441; EC 2.7.11.24]
  MAPK12 (113445079): mitogen-activated protein kinase 12 isoform X1 [K04441; EC 2.7.11.24]
  MAPK13 (113446951): p38 MAP kinase [K04441; EC 2.7.11.24]
  MAPK14 (113446987): p38 MAP kinase [K04441; EC 2.7.11.24]
  113447763: p38 MAP kinase [K04441; EC 2.7.11.24]
  113447794: p38 MAP kinase [K04441; EC 2.7.11.24]
  CAMK2A (113433811): calcium/calmodulin-dependent protein kinase type II subunit alpha [K04515; EC 2.7.11.17]
  CAMK2D (113434772): calcium/calmodulin-dependent protein kinase type II subunit delta isoform X1 [K04515; EC 2.7.11.17]
  CAMK2G (113443011): calcium/calmodulin-dependent protein kinase type II subunit gamma isoform X1 [K04515; EC 2.7.11.17]
  CAMK2B (113447676): calcium/calmodulin-dependent protein kinase type II subunit beta isoform X1 [K04515; EC 2.7.11.17]
  INS (113440221): insulin [K04526]
  ITPR1 (113451193): inositol 1,4,5-trisphosphate receptor type 1 isoform X1 [K04958]
  ITPR2 (113436405): LOW QUALITY PROTEIN: inositol 1,4,5-trisphosphate receptor type 2 [K04959]
  ITPR3 (113446972): inositol 1,4,5-trisphosphate receptor type 3-like [K04960]
  113447804: inositol 1,4,5-trisphosphate receptor type 3 isoform X1 [K04960]
  IGF1R (113442022): insulin-like growth factor 1 receptor [K05087; EC 2.7.10.1]
  IGF1 (113455259): insulin-like growth factor I isoform X1 [K05459]
  PLCZ1 (113437895): phosphatidylinositol phospholipase C, zeta [K05861; EC 3.1.4.11]
  113437903: phosphatidylinositol phospholipase C, zeta [K05861; EC 3.1.4.11]
  CDC25C (113449923): M-phase inducer phosphatase 3 [K05867; EC 3.1.3.48]
  CCNB1 (113445318): G2\/mitotic-specific cyclin-B1 [K05868]
  PPP3R1 (113444200): calcineurin subunit B type 1 [K06268]
  PPP1CB (113433198): serine/threonine-protein phosphatase PP1-beta catalytic subunit isoform X1 [K06269; EC 3.1.3.16]
  PPP1CA (113441108): serine/threonine-protein phosphatase PP1-alpha catalytic subunit [K06269; EC 3.1.3.16]
  PPP1CC (113448621): serine/threonine-protein phosphatase PP1-gamma catalytic subunit isoform X1 [K06269; EC 3.1.3.16]
  CCNE2 (113439901): G1\/S-specific cyclin-E2 [K06626]
  CCNE1 (113445031): G1\/S-specific cyclin-E1 [K06626]
  YWHAE (113450031): 14-3-3 protein epsilon [K06630]
  PLK1 (113438585): serine\/threonine-protein kinase PLK1 [K06631; EC 2.7.11.21]
  PKMYT1 (113443610): membrane-associated tyrosine- and threonine-specific cdc2-inhibitory kinase [K06633; EC 2.7.11.1]
  PTTG1 (113433648): securin isoform X1 [K06635]
  SMC1B (113437474): structural maintenance of chromosomes protein 1B [K06636]
  SMC1A (113443212): structural maintenance of chromosomes protein 1A [K06636]
  SMC3 (113439098): structural maintenance of chromosomes protein 3 isoform X1 [K06669]
  MAD1L1 (113438819): mitotic spindle assembly checkpoint protein MAD1 isoform X1 [K06679]
  ADCY1 (113437370): adenylate cyclase type 1 [K08041; EC 4.6.1.1]
  ADCY2 (113436537): adenylate cyclase type 2 [K08042; EC 4.6.1.1]
  ADCY3 (113446325): adenylate cyclase type 3 isoform X1 [K08043; EC 4.6.1.1]
  ADCY4 (113450840): adenylate cyclase type 4 [K08044; EC 4.6.1.1]
  ADCY5 (113441153): adenylate cyclase type 5 [K08045; EC 4.6.1.1]
  ADCY6 (113445503): adenylate cyclase type 6 isoform X1 [K08046; EC 4.6.1.1]
  ADCY7 (113444984): adenylate cyclase type 7 [K08047; EC 4.6.1.1]
  ADCY8 (113438325): adenylate cyclase type 8 isoform X1 [K08048; EC 4.6.1.1]
  ADCY9 (113438988): adenylate cyclase type 9 [K08049; EC 4.6.1.1]
  PGR (113440484): progesterone receptor [K08556]
  AR (113437896): androgen receptor [K08557]
  SPDYA (113433072): speedy [K08694]
  SPDYC (113446718): speedy [K08694]
  SLK (113439083): STE20-like kinase [K08836; EC 2.7.11.1]
  FBXO5 (113439252): F-box only protein 5 [K10292]
  FBXO43 (113453345): F-box only protein 43 [K10318]
  AURKA (113434344): aurora kinase A [K11481; EC 2.7.11.1]
  SGO1 (113441267): shugoshin 1 [K11580]
  PPP2R5A (113433290): serine\/threonine-protein phosphatase 2A 56 kDa regulatory subunit alpha isoform isoform X1 [K11584]
  PPP2R5D (113433356): serine\/threonine-protein phosphatase 2A 56 kDa regulatory subunit delta isoform isoform X1 [K11584]
  PPP2R5C (113435010): serine\/threonine-protein phosphatase 2A 56 kDa regulatory subunit gamma isoform isoform X1 [K11584]
  PPP2R5E (113435067): serine\/threonine-protein phosphatase 2A 56 kDa regulatory subunit epsilon isoform isoform X1 [K11584]
  PPP2R5B (113447444): serine\/threonine-protein phosphatase 2A 56 kDa regulatory subunit beta isoform [K11584]
  ANAPC13 (113436788): anaphase-promoting complex subunit 13 [K12456]
  STAG3 (113450552): LOW QUALITY PROTEIN: cohesin subunit SA-3 [K13055]
  MAD2L2 (113450069): mitotic spindle assembly checkpoint protein MAD2B [K13728]
  YWHAQ (113432970): 14-3-3 protein beta/theta/zeta [K16197]
  YWHAB (113434401): 14-3-3 protein beta/theta/zeta [K16197]
  YWHAZ (113438228): 14-3-3 protein beta/theta/zeta [K16197]
  YWHAG (113441493): 14-3-3 protein gamma [K16198]
  ANAPC15 (113451115): anaphase-promoting complex subunit 15 isoform X1 [K25228]
  ANAPC16 (113444637): anaphase-promoting complex subunit 16 isoform X1 [K25229]

Name of this pathway: Oocyte meiosis - Pseudonaja textilis (eastern brown snake)
KEGG pathway ptex04114
Class: Cellular Processes > Cell growth and death
